Organism: Aeromonas salmonicida sub salmonicida A449, genome GCF_000196395.1 (Gammaproteobacteria); 21 of 26 orthologous groups of one pathway present.

- AlaS, Alanyl-tRNA synthetase (COG0013; EC 6.1.1.7): ASA_RS18905 (WP_005315766.1, 874 aa)
- AsnS, Aspartyl/asparaginyl-tRNA synthetase (COG0017; EC 6.1.1.22): ASA_RS14375 (WP_005312990.1, 466 aa)
- ArgS, Arginyl-tRNA synthetase (COG0018; EC 6.1.1.19): ASA_RS01135 (WP_005318393.1, 581 aa)
- AspS, Aspartyl-tRNA synthetase (COG0173; EC 6.1.1.12): ASA_RS14190 (WP_005313102.1, 588 aa)
- CysS, Cysteinyl-tRNA synthetase (COG0215; EC 6.1.1.16): ASA_RS08105 (WP_005314540.1, 458 aa)
- GatA, Asp-tRNAAsn/Glu-tRNAGln amidotransferase A subunit or related amidase (COG0154; EC 6.3.5.7): ASA_RS17945 (WP_011899096.1, 567 aa)
- GlyS, Glycyl-tRNA synthetase beta subunit (COG0751; EC 6.1.1.14): ASA_RS21085 (WP_005320601.1, 689 aa)
- GlyQ, Glycyl-tRNA synthetase alpha subunit (COG0752; EC 6.1.1.14): ASA_RS21080 (WP_005320598.1, 307 aa)
- HisS, Histidyl-tRNA synthetase (COG0124; EC 6.1.1.21): ASA_RS12970 (WP_005310430.1, 425 aa)
- IleS, Isoleucyl-tRNA synthetase (COG0060; EC 6.1.1.5): ASA_RS03520 (WP_005313468.1, 953 aa)
- LeuS, Leucyl-tRNA synthetase (COG0495; EC 6.1.1.4): ASA_RS05415 (WP_005317327.1, 858 aa)
- LysU, Lysyl-tRNA synthetase (class II) (COG1190; EC 6.1.1.6): ASA_RS04790 (WP_005317721.1, 512 aa)
- MetG, Methionyl-tRNA synthetase (COG0143; EC 6.1.1.10): ASA_RS10355 (WP_011898711.1, 677 aa)
- PheS, Phenylalanyl-tRNA synthetase alpha subunit (COG0016; EC 6.1.1.20): ASA_RS09800 (WP_005315542.1, 327 aa)
- PheT, Phenylalanyl-tRNA synthetase beta subunit (COG0072; EC 6.1.1.20): ASA_RS09805 (WP_005315545.1, 799 aa)
- ProS, Prolyl-tRNA synthetase (COG0442; EC 6.1.1.15): ASA_RS03775 (WP_005313318.1, 574 aa)
- SerS, Seryl-tRNA synthetase (COG0172; EC 6.1.1.11): ASA_RS12185 (WP_005310745.1, 431 aa)
- TrpS, Tryptophanyl-tRNA synthetase (COG0180; EC 6.1.1.2): ASA_RS00360 (WP_005319451.1, 337 aa), ASA_RS05730 (WP_005317104.1, 334 aa)
- TyrS, Tyrosyl-tRNA synthetase (COG0162; EC 6.1.1.1): ASA_RS06135 (WP_005316933.1, 399 aa), ASA_RS18785 (WP_005315832.1, 422 aa)
- ThrS, Threonyl-tRNA synthetase (COG0441; EC 6.1.1.3): ASA_RS09780 (WP_005315531.1, 642 aa)
- ValS, Valyl-tRNA synthetase (COG0525; EC 6.1.1.9): ASA_RS18955 (WP_005315747.1, 954 aa)
Not found in this genome: GatB (COG0064), GatC (COG0721), GRS1 (COG0423), LysS (COG1384), SepRS (COG2024)

Pathway or system: Aminoacyl-tRNA synthetases.
